A KEGG organism pathway
Organism: Cronobacter sakazakii ES15 (Prokaryotes > Bacteria > Enterobacteria > Cronobacter)
The steps and any description are KEGG's general ones. This genome's genes are matched to them by orthology.

[Reaction sequence 1]
(1) 3-Phospho-D-glycerate => 3-Phosphonooxypyruvate. 3-Phospho-D-glycerate + NAD+ <=> 3-Phosphonooxypyruvate + NADH + H+ (R01513, EC 1.1.1.95). Catalysed by D-3-phosphoglycerate dehydrogenase / 2-oxoglutarate reductase: serA (ES15_0690).
(2) 3-Phosphonooxypyruvate => O-Phospho-L-serine. O-Phospho-L-serine + 2-Oxoglutarate <=> 3-Phosphonooxypyruvate + L-Glutamate (R04173, EC 2.6.1.52). Catalysed by phosphoserine aminotransferase: serC (ES15_2533).
(3) O-Phospho-L-serine => L-Serine. O-Phospho-L-serine + H2O <=> L-Serine + Orthophosphate (R00582, EC 3.1.3.3). Catalysed by phosphoserine phosphatase: ES15_3340.

[Reaction sequence 2 (genes listed for only part of it)]
(1) Formaldehyde => Glycerone. Reaction R01440. No gene is listed for this step.
(2) Glycerone => Glycerone phosphate. Reaction R01011. No gene is listed for this step.
(3) Glycerone phosphate <=> D-Fructose 1,6-bisphosphate. D-Fructose 1,6-bisphosphate <=> Glycerone phosphate + D-Glyceraldehyde 3-phosphate (R01068, EC 4.1.2.13). Catalysed by fructose-bisphosphate aldolase, class II: fbaA (ES15_0684); fructose-bisphosphate aldolase, class I: fbaB (ES15_1376).
(4) D-Fructose 1,6-bisphosphate => D-Fructose 6-phosphate. D-Fructose 1,6-bisphosphate + H2O <=> D-Fructose 6-phosphate + Orthophosphate (R00762, EC 3.1.3.11). Catalysed by fructose-1,6-bisphosphatase II: glpX (ES15_3793); fructose-1,6-bisphosphatase I: fbp (ES15_0537).

[Further reactions]
- Glycine => L-Serine. 5,10-Methylenetetrahydrofolate + Glycine + H2O <=> Tetrahydrofolate + L-Serine (R00945, EC 2.1.2.1). Catalysed by glycine hydroxymethyltransferase: glyA (ES15_0983).
- 2-Phospho-D-glycerate <=> Phosphoenolpyruvate. 2-Phospho-D-glycerate <=> Phosphoenolpyruvate + H2O (R00658, EC 4.2.1.11). Catalysed by enolase 1/2/3: eno (ES15_0782).
- Phosphoenolpyruvate => Oxaloacetate. Orthophosphate + Oxaloacetate <=> H2O + Phosphoenolpyruvate + CO2 (R00345, EC 4.1.1.31). Catalysed by phosphoenolpyruvate carboxylase: ppc (ES15_3728).
- Oxaloacetate => (S)-Malate. (S)-Malate + NAD+ <=> Oxaloacetate + NADH + H+ (R00342, EC 1.1.1.37). Catalysed by malate dehydrogenase: mdh (ES15_3571).
- Acetate <=> Acetyl phosphate. ATP + Acetate <=> ADP + Acetyl phosphate (R00315, EC 2.7.2.1). Catalysed by acetate kinase: ackA (ES15_1178).
- Acetyl phosphate <=> Acetyl-CoA. Acetyl-CoA + Orthophosphate <=> CoA + Acetyl phosphate (R00230, EC 2.3.1.8). Catalysed by phosphate acetyltransferase: pta (ES15_1177).
- Acetate <=> Acetyl-CoA. ATP + Acetate + CoA <=> AMP + Diphosphate + Acetyl-CoA (R00235, EC 6.2.1.1). Catalysed by acetyl-CoA synthetase: acs (ES15_0440).
- (2R)-3-Sulfolactate => 3-Sulfopyruvate. (2R)-3-Sulfolactate + NAD+ <=> 3-Sulfopyruvate + NADH + H+ (R07136, EC 1.1.1.37). Catalysed by malate dehydrogenase: mdh.
- D-Fructose 6-phosphate => D-Fructose 1,6-bisphosphate. ATP + D-Fructose 6-phosphate <=> ADP + D-Fructose 1,6-bisphosphate (R00756, EC 2.7.1.11). Catalysed by 6-phosphofructokinase 1: pfk1 (ES15_0100); 6-phosphofructokinase 2: pfk2 (ES15_2285).
- L-Serine => 5,10-Methylenetetrahydromethanopterin. L-Serine + 5,6,7,8-Tetrahydromethanopterin <=> 5,10-Methylenetetrahydromethanopterin + Glycine + H2O (R09099, EC 2.1.2.1). Catalysed by glycine hydroxymethyltransferase: glyA.
- 2-Phospho-D-glycerate <=> 3-Phospho-D-glycerate (R01518, EC 5.4.2.11, 5.4.2.12). Catalysed by 2,3-bisphosphoglycerate-dependent phosphoglycerate mutase: gpmA (ES15_2681); 2,3-bisphosphoglycerate-independent phosphoglycerate mutase: gpmI (ES15_0089); 2,3-bisphosphoglycerate-dependent phosphoglycerate mutase: ES15_3322.
- Formate => CO2. Formate + NAD+ <=> H+ + CO2 + NADH (R00519, EC 1.17.1.9). Catalysed by formate dehydrogenase major subunit: ES15_3025, ES15_3774, ES15_3775; formate dehydrogenase iron-sulfur subunit: ES15_3776; formate dehydrogenase subunit gamma: ES15_3777.
- CO2 => Formate. CO2 + Hydrogen <=> Formate (R12754, EC 1.17.98.5). Catalysed by formate dehydrogenase (hydrogenase) / hydrogen-dependent carbon dioxide reductase: ES15_2211, ES15_2212, ES15_2215.
- Pyruvate => Phosphoenolpyruvate. ATP + Pyruvate + H2O <=> AMP + Phosphoenolpyruvate + Orthophosphate (R00199, EC 2.7.9.2). Catalysed by pyruvate, water dikinase: ppsA (ES15_2257).
- S-(Hydroxymethyl)glutathione => S-Formylglutathione. S-(Hydroxymethyl)glutathione + NAD+ <=> S-Formylglutathione + NADH + H+ (R06983, EC 1.1.1.284). Catalysed by S-(hydroxymethyl)glutathione dehydrogenase / alcohol dehydrogenase: frmA (ES15_1892).
- S-Formylglutathione => Formate. S-Formylglutathione + H2O <=> Formate + Glutathione (R00527, EC 3.1.2.12). Catalysed by S-formylglutathione hydrolase: yeiG (ES15_1325).

The pathway described above: Methane metabolism - Cronobacter sakazakii ES15
KEGG pathway csk00680
Class: Metabolism > Energy metabolism

[Modules complete in this genome]
- Serine biosynthesis, glycerate-3P => serine (M00020)
